Pathway: Bacterial secretion system - Roseivivax sp. THAF197b
KEGG pathway rot03070
Organism: Roseivivax sp. THAF197b (Prokaryotes > Bacteria > Alphaproteobacteria > Roseivivax)
Genes are placed on KEGG's reference pathway by orthology. The organism may not use every step.
Class: Environmental Information Processing > Membrane transport

Gram-negative bacteria secrete a wide range of proteins whose functions include biogenesis of organelles, such as pilli and flagella, nutrient acquisition, virulence, and efflux of drugs and other toxins. Six distinct secretion systems have been shown to mediate protein export through the inner and outer membranes of Gram-negative bacteria. These pathways are highly conserved throughout the Gram-negative bacterial species. In Gram-positive bacteria, secreted proteins are commonly translocated across the single membrane by the Sec pathway or the two-arginine (Tat) pathway.

Genes
bepC (FIV09_07260): Outer membrane efflux protein BepC precursor [K12340]
FIV09_07750: preprotein translocase subunit SecD [K03072]
FIV09_07755: preprotein translocase subunit SecF [K03074]
FIV09_02265: preprotein translocase subunit SecE [K03073]
secG (FIV09_04030): Protein-export membrane protein SecG [K03075]
FIV09_13825: preprotein translocase subunit SecY [K03076]
FIV09_07745: preprotein translocase subunit YajC [K03210]
yidC (FIV09_01720): Membrane protein insertase YidC [K03217]
FIV09_16030: preprotein translocase subunit SecA [K03070; EC 7.4.2.8]
ftsY (FIV09_03100): Signal recognition particle receptor FtsY [K03110]
secB (FIV09_17980): Protein-export protein SecB [K03071]
ffh (FIV09_01100): Signal recognition particle protein [K03106; EC 3.6.5.4]
tatAd (FIV09_07540): Sec-independent protein translocase protein TatAd [K03116]
tatB (FIV09_07545): Sec-independent protein translocase protein TatB [K03117]
tatC (FIV09_07550): Sec-independent protein translocase protein TatC [K03118]
virB4 (FIV09_19670): Type IV secretion system protein virB2 precursor [K03197]
virB7 (FIV09_20060): Type IV secretion system protein virB2 precursor [K03197]
FIV09_19665: Type IV secretory pathway, VirB3-like protein [K03198]
FIV09_20055: Type IV secretory pathway, VirB3-like protein [K03198]
FIV09_19645: Type IV secretion system protein [K03200]
FIV09_20035: Type IV secretion system protein [K03200]
virB2 (FIV09_19635): Type IV secretion system protein virB9 precursor [K03204]
virB5 (FIV09_20025): Type IV secretion system protein virB9 precursor [K03204]
FIV09_19610: TrbL/VirB6 plasmid conjugal transfer protein [K03201]
FIV09_20000: TrbL/VirB6 plasmid conjugal transfer protein [K03201]
FIV09_19640: VirB8 protein [K03203]
FIV09_20030: VirB8 protein [K03203]
ptlG1 (FIV09_19630): Type IV secretion system protein PtlG [K03195]
ptlG2 (FIV09_20020): Type IV secretion system protein PtlG [K03195]
virB3 (FIV09_19660): Type IV secretion system protein virB4 [K03199; EC 7.4.2.8]
virB6 (FIV09_20050): Type IV secretion system protein virB4 [K03199; EC 7.4.2.8]
FIV09_19625: Type IV secretion system protein VirB11 [K03196; EC 7.4.2.8]
FIV09_20015: Type IV secretion system protein VirB11 [K03196; EC 7.4.2.8]
traG2 (FIV09_19485): Conjugal transfer protein TraG [K03205; EC 7.4.2.8]
traG3 (FIV09_19965): Conjugal transfer protein TraG [K03205; EC 7.4.2.8]
traG1 (FIV09_08870): Conjugal transfer protein TraG
traG4 (FIV09_20330): Conjugal transfer protein TraG
